GMP biosynthesis in Leishmania mexicana MHOM/GT/2001/U1103

Class: Purine metabolism. Proteins placed by automatic annotation (unreviewed entries).

Other members. Genes: LMXM_22_0110 (E9AVJ6)
